D-tagatose 6-phosphate degradation in Citrobacter telavivensis

Class: Carbohydrate metabolism. Proteins placed by automatic annotation (unreviewed entries).

Sub-pathway: D-glyceraldehyde 3-phosphate and glycerone phosphate from D-tagatose 6-phosphate
Step 2 of 2: tagatose-bisphosphate aldolase (EC 4.1.2.40). Genes: kbaY (GBB84_19215, A0A6L5EE87), gatY (GBB84_25725, A0A6L5EHW7)
  D-tagatofuranose 1,6-bisphosphate = D-glyceraldehyde 3-phosphate + dihydroxyacetone phosphate [RHEA:22948]

Not placed at a step:
Other members. Genes: kbaZ (GBB84_19180, A0A6L5ECD5)
